Disease: Pontine Microangiopathy and Leukoencephalopathy, Autosomal Dominant
Species: Mus musculus
Database: Rat Genome Database disease ontology annotations
Description: A form of cerebral small vessel disease (cSVD) resulting in the onset of recurrent ischemic strokes in the thirties or forties. Affected individuals develop progressive, cognitive and motor impairment, consistent with progressive multi-infarct dementia. Brain imaging shows lacunar infarcts, often with a pontine predilection, as well as diffuse leukoencephalopathy affecting various brain regions.
Identifier: DOID:9002417
Synonyms: DEMENTIA, HEREDITARY MULTI-INFARCT, SWEDISH TYPE; PADMAL
Parent terms: is a vascular disease; is a Leukoencephalopathies
Evidence codes: ISO sequence orthology

Genes annotated directly (2):
- Col4a1 (collagen, type IV, alpha 1): ISO from OMIM; ISO from ClinVar PMID:17078022
- Kat6b (K(lysine) acetyltransferase 6B): ISO from ClinVar PMID:25741868
